Organism: Neisseria weixii. Proteins placed by automatic annotation (unreviewed entries).

Sub-pathway: 1-deoxy-D-xylulose 5-phosphate from D-glyceraldehyde 3-phosphate and pyruvate
Step 1 of 1: 1-deoxy-D-xylulose-5-phosphate synthase (EC 2.2.1.7). Genes: dxs (EGK74_00175, A0A3N4NH39)
  D-glyceraldehyde 3-phosphate + pyruvate + H(+) = 1-deoxy-D-xylulose 5-phosphate + CO2 [RHEA:12605]

Pathway: 1-deoxy-D-xylulose 5-phosphate biosynthesis (metabolic intermediate biosynthesis) in Neisseria weixii.
